A KEGG organism pathway
Organism: Ostrinia furnacalis (Asian corn borer) (Eukaryotes > Animals > Insects > Lepidoptera)
Projected from a reference pathway through KEGG orthologs, so not all of it need apply to this organism.

Genes:
  CkIIbeta (114352514): casein kinase II subunit beta [K03115]
  CkIIalpha (114349784): casein kinase II subunit alpha isoform X1 [K03097; EC 2.7.11.1]
  114349770: nucleolar protein 6-like [K14544]
  114363664: ribosomal RNA-processing protein 7 homolog A [K14545]
  114353508: WD repeat-containing protein 43 [K14546]
  l(3)72Dn (114361616): U3 small nucleolar RNA-associated protein 4 homolog [K14548]
  114351217: U3 small nucleolar RNA-associated protein 15 homolog [K14549]
  l(2)k09022 (114366105): HEAT repeat-containing protein 1 [K14550]
  l(2)05287 (114360690): WD repeat-containing protein 75 [K14552]
  wcd (114360939): U3 small nucleolar RNA-associated protein 18 homolog [K14553]
  114356031: WD repeat-containing protein 36 [K14554]
  114365968: transducin beta-like protein 3 [K14555]
  114353836: WD repeat-containing protein 3-like [K14556]
  114360924: WD repeat-containing protein 3-like [K14556]
  114361150: U3 small nucleolar RNA-associated protein 6 homolog [K14557]
  114364473: periodic tryptophan protein 2 homolog isoform X1 [K14558]
  114353165: U3 small nucleolar ribonucleoprotein protein MPP10 isoform X1 [K14559]
  114353551: U3 small nucleolar ribonucleoprotein protein IMP3 [K14560]
  114355878: U3 small nucleolar ribonucleoprotein protein IMP4 [K14561]
  Fib (114353502): rRNA 2'-O-methyltransferase fibrillarin-like isoform X1 [K14563; EC 2.1.1.-]
  Nop56 (114356552): nucleolar protein 56 [K14564]
  nop5 (114357385): nucleolar protein 58 [K14565]
  hoip (114363654): NHP2-like protein 1 [K12845]
  Nop60B (114353019): H/ACA ribonucleoprotein complex subunit 4 [K11131; EC 5.4.99.-]
  NHP2 (114357085): H/ACA ribonucleoprotein complex subunit 2-like protein [K11129]
  Gar1 (114364340): probable H/ACA ribonucleoprotein complex subunit 1 [K11128]
  Nop10 (114360792): H/ACA ribonucleoprotein complex subunit 3 [K11130]
  Bka (114354185): rRNA-processing protein FCF1 homolog [K14566]
  114350244: U3 small nucleolar RNA-associated protein 14 homolog A [K14567]
  drosha (114363084): ribonuclease 3 isoform X1 [K03685; EC 3.1.26.3]
  Nep1 (114364637): ribosomal RNA small subunit methyltransferase NEP1 [K14568; EC 2.1.1.260]
  114350512: ribosome biogenesis protein BMS1 homolog [K14569]
  l(1)G0020 (114360726): RNA cytidine acetyltransferase isoform X1 [K14521; EC 2.3.1.-]
  Rtc1 (114364608): probable RNA 3'-terminal phosphate cyclase-like protein [K11108]
  Pop1 (114360345): ribonucleases P/MRP protein subunit POP1 [K01164; EC 3.1.26.5]
  Pop4 (114352142): ribonuclease P protein subunit p29 [K03538; EC 3.1.26.5]
  Pop5 (114354990): ribonuclease P/MRP protein subunit POP5 [K03537; EC 3.1.26.5]
  Rpp25 (114353108): ribonuclease P protein subunit p25-like protein [K14525; EC 3.1.26.5]
  Tm (114361492): ribonuclease P protein subunit p20-like isoform X1 [K14527; EC 3.1.26.5]
  Rpp30 (114356455): ribonuclease P protein subunit p30 isoform X1 [K03539; EC 3.1.26.5]
  114365485: ribonuclease P protein subunit p40-like isoform X1 [K14530; EC 3.1.26.5]
  114351553: RNA exonuclease 1 homolog [K14570; EC 3.1.-.-]
  Rexo5 (114356594): RNA exonuclease 5 [K14570; EC 3.1.-.-]
  114360588: exonuclease GOR [K14570; EC 3.1.-.-]
  114366760: oligoribonuclease, mitochondrial [K13288; EC 3.1.-.-]
  pcm (114354256): 5'-3' exoribonuclease 1 [K12618; EC 3.1.13.-]
  114362729: 5'-3' exoribonuclease 2 homolog isoform X1 [K12619; EC 3.1.13.-]
  Non1 (114356059): nucleolar GTP-binding protein 1 [K06943]
  Ns2 (114358136): nucleolar GTP-binding protein 2 [K14537]
  Ns1 (114354267): guanine nucleotide-binding protein-like 3 homolog [K14538]
  smid (114362509): nuclear valosin-containing protein-like [K14571]
  114351009: midasin-like [K14572]
  114350555: RNA-binding protein 28-like isoform X1 [K14573]
  114350229: RNA-binding protein NOB1 [K11883]
  Ran (114354106): GTP-binding nuclear protein Ran [K07936]
  emb (114363010): exportin-1 [K14290]
  Nmd3 (114358558): 60S ribosomal export protein NMD3 [K07562]
  sbr (114354295): nuclear RNA export factor 1 [K14284]
  114357493: nuclear RNA export factor 1-like [K14284]
  114361139: uncharacterized protein LOC114361139 isoform X1 [K14284]
  Nxt1 (114351870): NTF2-related export protein [K14285]
  eIF6 (114354355): eukaryotic translation initiation factor 6 [K03264]
  Sbds (114355021): ribosome maturation protein SBDS [K14574]
  114351441: elongation factor-like GTPase 1 [K14536; EC 3.6.5.-]
  Ns3 (114355038): large subunit GTPase 1 homolog [K14539; EC 3.6.1.-]
  114356690: ATPase family protein 2 homolog [K14575]
  Ak6 (114359593): adenylate kinase isoenzyme 6 [K18532; EC 2.7.4.3]
  RIOK1 (114365616): serine/threonine-protein kinase RIO1 [K07178; EC 2.7.11.1]
  RIOK2 (114362010): serine/threonine-protein kinase RIO2 isoform X1 [K07179; EC 2.7.11.1]
  114364941: small subunit ribosomal RNA [K01979]
  114364940: 5.8S ribosomal RNA [K01986]
  114351312: 5S ribosomal RNA [K01981]
  114351320: 5S ribosomal RNA [K01981]
  114353965: 5S ribosomal RNA [K01981]
  114353966: 5S ribosomal RNA [K01981]
  114354213: 5S ribosomal RNA [K01981]
  114354214: 5S ribosomal RNA [K01981]
  114354215: 5S ribosomal RNA [K01981]
  114354216: 5S ribosomal RNA [K01981]
  114354217: 5S ribosomal RNA [K01981]
  114354218: 5S ribosomal RNA [K01981]
  114354219: 5S ribosomal RNA [K01981]
  114354220: 5S ribosomal RNA [K01981]
  114354221: 5S ribosomal RNA [K01981]
  114354222: 5S ribosomal RNA [K01981]
  114356175: 5S ribosomal RNA [K01981]
  114356176: 5S ribosomal RNA [K01981]
  114356177: 5S ribosomal RNA [K01981]
  114356178: 5S ribosomal RNA [K01981]
  114356179: 5S ribosomal RNA [K01981]
  114356180: 5S ribosomal RNA [K01981]
  114356181: 5S ribosomal RNA [K01981]
  114356182: 5S ribosomal RNA [K01981]
  114356183: 5S ribosomal RNA [K01981]
  114356184: 5S ribosomal RNA [K01981]
  114356185: 5S ribosomal RNA [K01981]
  114356186: 5S ribosomal RNA [K01981]
  114356187: 5S ribosomal RNA [K01981]
  114356188: 5S ribosomal RNA [K01981]
  114356189: 5S ribosomal RNA [K01981]
  114356190: 5S ribosomal RNA [K01981]
  114356197: 5S ribosomal RNA [K01981]
  114356204: 5S ribosomal RNA [K01981]
  114356205: 5S ribosomal RNA [K01981]
  114357547: 5S ribosomal RNA [K01981]
  114357553: 5S ribosomal RNA [K01981]
  114357560: 5S ribosomal RNA [K01981]
  114357563: 5S ribosomal RNA [K01981]
  114357756: 5S ribosomal RNA [K01981]
  114359249: 5S ribosomal RNA [K01981]
  114359250: 5S ribosomal RNA [K01981]
  114359401: 5S ribosomal RNA [K01981]
  114361377: 5S ribosomal RNA [K01981]
  114361378: 5S ribosomal RNA [K01981]
  114361379: 5S ribosomal RNA [K01981]
  114361380: 5S ribosomal RNA [K01981]
  114361381: 5S ribosomal RNA [K01981]
  114362042: 5S ribosomal RNA [K01981]
  114362043: 5S ribosomal RNA [K01981]
  114362398: 5S ribosomal RNA [K01981]
  114362795: 5S ribosomal RNA [K01981]
  114365249: 5S ribosomal RNA [K01981]
  114365250: 5S ribosomal RNA [K01981]
  114365251: 5S ribosomal RNA [K01981]
  114365252: 5S ribosomal RNA [K01981]
  114365253: 5S ribosomal RNA [K01981]
  114365254: 5S ribosomal RNA [K01981]
  114365255: 5S ribosomal RNA [K01981]
  114365256: 5S ribosomal RNA [K01981]
  114365257: 5S ribosomal RNA [K01981]
  114365258: 5S ribosomal RNA [K01981]
  114365259: 5S ribosomal RNA [K01981]
  114365260: 5S ribosomal RNA [K01981]
  114365261: 5S ribosomal RNA [K01981]
  114365263: 5S ribosomal RNA [K01981]
  114365264: 5S ribosomal RNA [K01981]
  114365265: 5S ribosomal RNA [K01981]
  114365266: 5S ribosomal RNA [K01981]
  114365267: 5S ribosomal RNA [K01981]
  114356200: small nucleolar RNA U3 [K14483]
  114356201: small nucleolar RNA U3 [K14483]
  114356202: small nucleolar RNA U3 [K14483]
  114356203: small nucleolar RNA U3 [K14483]
  114359252: small nucleolar RNA U3 [K14483]
  114359253: small nucleolar RNA U3 [K14483]
  114359287: small nucleolar RNA U3 [K14483]

The pathway described above: Ribosome biogenesis in eukaryotes - Ostrinia furnacalis (Asian corn borer)
KEGG pathway ofu03008
Class: Genetic Information Processing > Translation

Ribosomes are the cellular factories responsible for making proteins. In eukaryotes, ribosome biogenesis involves the production and correct assembly of four rRNAs and about 80 ribosomal proteins. It requires hundreds of factors not present in the mature particle. In the absence of these proteins, ribosome biogenesis is stalled and cell growth is terminated even under optimal growth conditions. The primary pre-rRNA transcript is assembled into the 90S pre-ribosome, which contains both 40S and 60S assembly factors. Within this complex, the pre-rRNA is cleaved. pre-60S ribosomes are subjected to several sequential processing steps in the nucleoplasm involving numerous assembly intermediates before it is exported to the cytoplasm and matured into the 60S ribosomal subunit. The pre-40S ribosome is matured to the small ribosomal subunit in the cytoplasm by cleavage.

Related pathways:
  Ribosome
